# Arginine biosynthesis - Bidens hawaiensis
KEGG pathway bhw00220
Organism: Bidens hawaiensis (Eukaryotes > Plants > Eudicots > Daisy family)
The steps and any description are KEGG's general ones. This genome's genes are matched to them by orthology.
Only part of this genome's gene assignments is listed here.
Class: Metabolism > Amino acid metabolism

Reactions
N-Acetyl-L-glutamate => N-Acetyl-L-glutamate 5-phosphate. ATP + N-Acetyl-L-glutamate <=> ADP + N-Acetyl-L-glutamate 5-phosphate (R02649, EC 2.7.2.8). Catalysed by acetylglutamate kinase: 143600136.
N-Acetyl-L-citrulline => L-Citrulline. N-Acetyl-L-citrulline + H2O <=> Acetate + L-Citrulline (R09107, EC 3.5.1.16). Catalysed by acetylornithine deacetylase: 143591418.
N-(L-Arginino)succinate => L-Arginine + Fumarate. N-(L-Arginino)succinate <=> Fumarate + L-Arginine (R01086, EC 4.3.2.1). Catalysed by argininosuccinate lyase: 143584040.
Ammonia => L-Glutamine. ATP + L-Glutamate + Ammonia <=> ADP + Orthophosphate + L-Glutamine (R00253, EC 6.3.1.2). Catalysed by glutamine synthetase: 143538154.
N-Acetylornithine => L-Ornithine. N-Acetylornithine + H2O <=> Acetate + L-Ornithine (R00669, EC 3.5.1.14, 3.5.1.16). Catalysed by acetylornithine deacetylase: 143591418; aminoacylase: 143615575.
L-Glutamate <=> Ammonia. L-Glutamate + NAD+ + H2O <=> 2-Oxoglutarate + Ammonia + NADH + H+ (R00243, EC 1.4.1.3). Catalysed by glutamate dehydrogenase (NAD(P)+): 143542726.
L-Glutamate <=> Ammonia. L-Glutamate + NADP+ + H2O <=> 2-Oxoglutarate + Ammonia + NADPH + H+ (R00248, EC 1.4.1.3, 1.4.1.4). Catalysed by glutamate dehydrogenase (NAD(P)+): 143542726; glutamate dehydrogenase (NADP+): 143534355.
2-Oxoglutarate => L-Glutamate. L-Aspartate + 2-Oxoglutarate <=> Oxaloacetate + L-Glutamate (R00355, EC 2.6.1.1). Catalysed by aspartate aminotransferase, chloroplastic: 143542598.
